RNA processing > pre-RNA splicing > U2-type-intron-specific major spliceosome > U4/U6 small nuclear ribonucleoprotein particle (snRNP) > protein factor (NHP2L1/SNU13)
Physcomitrium patens, MapMan bin assignment (MapMan store resource 542)

Identifier: 16.1.1.3.4
Parent bin: RNA processing > pre-RNA splicing > U2-type-intron-specific major spliceosome > U4/U6 small nuclear ribonucleoprotein particle (snRNP)

Genes assigned to this bin (6):
- pp3c17_18010v3.1
- pp3c9_25980v3.1
- pp3c17_18050v3.1
- pp3c1_37110v3.1
- pp3c15_25080v3.1
- pp3c14_21860v3.1
